External stimuli response > pathogen > defense mechanisms > systemic acquired resistance (SAR) > regulatory protein (CBP60/SARD)
Ananas comosus, MapMan bin assignment (PLAZA 5.0)

Identifier: 26.9.3.1.4
Parent bin: External stimuli response > pathogen > defense mechanisms > systemic acquired resistance (SAR)

Genes assigned to this bin (6):
Aco002513 Aco007388 Aco023817 Aco026045 Aco029192 LOC109718580
